Pathway: Inositol phosphate metabolism - Ureibacillus thermophilus
KEGG pathway uth00562
Organism: Ureibacillus thermophilus (Prokaryotes > Bacteria > Bacilli > Ureibacillus)
Projected from a reference pathway through KEGG orthologs, so not all of it need apply to this organism.
Class: Metabolism > Carbohydrate metabolism

Reactions
- 1D-myo-Inositol 3-phosphate => myo-Inositol. 1D-myo-Inositol 3-phosphate + H2O <=> myo-Inositol + Orthophosphate (R01187, EC 3.1.3.25). Catalysed by myo-inositol-1(or 4)-monophosphatase: DKZ56_06310.
- Inositol 1-phosphate => myo-Inositol. Inositol 1-phosphate + H2O <=> myo-Inositol + Orthophosphate (R01185, EC 3.1.3.25). Catalysed by myo-inositol-1(or 4)-monophosphatase: DKZ56_06310.
- 3-Oxopropanoate => Acetyl-CoA. 3-Oxopropanoate + CoA + NAD+ <=> Acetyl-CoA + CO2 + NADH + H+ (R00705, EC 1.2.1.18, 1.2.1.27). Catalysed by malonate-semialdehyde dehydrogenase (acetylating) / methylmalonate-semialdehyde dehydrogenase: DKZ56_03855.
- 3-Oxopropanoate => Acetyl-CoA. 3-Oxopropanoate + CoA + NADP+ <=> Acetyl-CoA + CO2 + NADPH + H+ (R00706, EC 1.2.1.18). Catalysed by malonate-semialdehyde dehydrogenase (acetylating) / methylmalonate-semialdehyde dehydrogenase: DKZ56_03855.
- Glycerone phosphate => D-Glyceraldehyde 3-phosphate. D-Glyceraldehyde 3-phosphate <=> Glycerone phosphate (R01015, EC 5.3.1.1). Catalysed by triosephosphate isomerase (TIM): DKZ56_13595.
- myo-Inositol 4-phosphate => myo-Inositol. myo-Inositol 4-phosphate + H2O <=> myo-Inositol + Orthophosphate (R01186, EC 3.1.3.25). Catalysed by myo-inositol-1(or 4)-monophosphatase: DKZ56_06310.
